# Caffeine metabolism - Contarinia nasturtii (swede midge)
KEGG pathway cns00232
Organism: Contarinia nasturtii (swede midge) (Eukaryotes > Animals > Insects > Diptera)
Projected from a reference pathway through KEGG orthologs, so not all of it need apply to this organism.
Class: Metabolism > Biosynthesis of other secondary metabolites

Reactions
- 1-Methylxanthine => 1-Methyluric acid. 1-Methylxanthine + H2O + Oxygen <=> 1-Methyluric acid + Hydrogen peroxide (R07942, EC 1.17.3.2). Catalysed by xanthine dehydrogenase/oxidase: 116338360, ry (116341334), 116349268.
- 1,3,7-Trimethyluric acid => 3,6,8-Trimethylallantoin. 1,3,7-Trimethyluric acid + Oxygen + 2 H2O <=> 3,6,8-Trimethylallantoin + CO2 + Hydrogen peroxide (R07981, EC 1.7.3.3). Catalysed by urate oxidase: Uro (116346306).
- 1,7-Dimethylxanthine => 1,7-Dimethyluric acid. 1,7-Dimethylxanthine + Oxygen + H2O <=> 1,7-Dimethyluric acid + Hydrogen peroxide (R07977, EC 1.17.3.2). Catalysed by xanthine dehydrogenase/oxidase: 116338360, ry, 116349268.
- Theobromine => 3,7-Dimethyluric acid. Theobromine + H2O + Oxygen <=> 3,7-Dimethyluric acid + Hydrogen peroxide (R07978, EC 1.17.3.2). Catalysed by xanthine dehydrogenase/oxidase: 116338360, ry, 116349268.
- 7-Methylxanthine => 7-Methyluric acid. 7-Methylxanthine + Oxygen + H2O <=> 7-Methyluric acid + Hydrogen peroxide (R07979, EC 1.17.3.2). Catalysed by xanthine dehydrogenase/oxidase: 116338360, ry, 116349268.
